MapMan bin: Protein homeostasis > ubiquitin-proteasome system > ubiquitin-fold protein conjugation > URM conjugation
Species: Vanilla planifolia
Database: MapMan bin assignment (PLAZA 5.0)
Identifier: 19.2.2.7
Parent bin: Protein homeostasis > ubiquitin-proteasome system > ubiquitin-fold protein conjugation
Child terms with annotated genes: Protein homeostasis > ubiquitin-proteasome system > ubiquitin-fold protein conjugation > URM conjugation > ubiquitin-fold protein (URM1) (1)

Protein homeostasis > ubiquitin-proteasome system > ubiquitin-fold protein conjugation > URM conjugation > ubiquitin-fold protein (URM1) (1):
- HPP92_022119
